palmitate biosynthesis II (bacteria and plants)

Organism: Bacillus subtilis 168
Source: BsubCyc 2.6
This pathway was predicted computationally in this organism.

Identifier: PWY-5971
Synonyms: palmitic acid biosynthesis; de novo lipogenesis
Pathway class: Palmitate Biosynthesis
Evidence: computational

Reactions in order:
1. an acetoacetyl-[acp] + NADPH + H+ => a (3R)-3-hydroxybutanoyl-[acp] + NADP+ (EC 2.3.1.86, 2.3.1.85, 1.1.1.100; RXN-9514)
   enzyme: beta-ketoacyl-acyl carrier protein reductase, encoded by fabG (BSU15910)
2. a (3R)-3-hydroxybutanoyl-[acp] => H2O + a (2E)-but-2-enoyl-[acp] (EC 2.3.1.86, 2.3.1.85, 4.2.1.59; 4.2.1.58-RXN)
   no enzyme is linked to this step in the database
3. a (2E)-but-2-enoyl-[acp] + NADH + H+ => a butanoyl-[acp] + NAD+ (EC 1.3.1.9; RXN-9657)
   enzyme: crotonyl-[acp] reductase, encoded by fabL (BSU08650)
   enzyme: enoyl-acyl carrier protein reductase, encoded by fabI (BSU11720)
4. a butanoyl-[acp] + a malonyl-[acp] + H+ => a 3-oxohexanoyl-[acp] + CO2 + a soluble [acyl-carrier protein] (EC 2.3.1.41; RXN-9516)
   enzyme: beta-ketoacyl-acyl carrier protein synthase III, encoded by fabHB (BSU10170), fabHA (BSU11330)
   enzyme: beta-ketoacyl-acyl carrier protein synthase II, encoded by fabF (BSU11340)
5. a 3-oxohexanoyl-[acp] + NADPH + H+ => a (3R)-3-hydroxyhexanoyl-[acp] + NADP+ (EC 2.3.1.86, 2.3.1.85, 1.1.1.100; RXN-9518)
   enzyme: beta-ketoacyl-acyl carrier protein reductase, encoded by fabG (BSU15910)
6. a (3R)-3-hydroxyhexanoyl-[acp] => a (2E)-hex-2-enoyl-[acp] + H2O (EC 2.3.1.86, 2.3.1.85, 4.2.1.59; RXN-9520)
   no enzyme is linked to this step in the database
7. a (2E)-hex-2-enoyl-[acp] + NADH + H+ => a hexanoyl-[acp] + NAD+ (EC 1.3.1.9; RXN-9658)
   enzyme: enoyl-acyl carrier protein reductase, encoded by fabI (BSU11720)
   enzyme: trans hex-2-enoyl-[acp]-reductase, encoded by fabL (BSU08650)
8. a hexanoyl-[acp] + a malonyl-[acp] + H+ => a 3-oxooctanoyl-[acp] + CO2 + a soluble [acyl-carrier protein] (EC 2.3.1.41; RXN-9523)
   enzyme: beta-ketoacyl-acyl carrier protein synthase II, encoded by fabF (BSU11340)
   enzyme: beta-ketoacyl-acyl carrier protein synthase III, encoded by fabHA (BSU11330), fabHB (BSU10170)
9. a 3-oxooctanoyl-[acp] + NADPH + H+ => a (3R)-3-hydroxyoctanoyl-[acp] + NADP+ (EC 2.3.1.86, 2.3.1.85, 1.1.1.100; RXN-9524)
   enzyme: beta-ketoacyl-acyl carrier protein reductase, encoded by fabG (BSU15910)
10. a (3R)-3-hydroxyoctanoyl-[acp] => a (2E)-oct-2-enoyl-[acp] + H2O (EC 2.3.1.86, 2.3.1.85, 4.2.1.59; 4.2.1.59-RXN)
   no enzyme is linked to this step in the database
11. a (2E)-oct-2-enoyl-[acp] + NADH + H+ => an octanoyl-[acp] + NAD+ (EC 1.3.1.9; RXN-9659)
   enzyme: trans oct-2-enoyl-[acp] reductase, encoded by fabL (BSU08650)
   enzyme: enoyl-acyl carrier protein reductase, encoded by fabI (BSU11720)
12. an octanoyl-[acp] + a malonyl-[acp] + H+ => a 3-oxodecanoyl-[acp] + CO2 + a soluble [acyl-carrier protein] (EC 2.3.1.41; RXN-9527)
   enzyme: beta-ketoacyl-acyl carrier protein synthase II, encoded by fabF (BSU11340)
   enzyme: beta-ketoacyl-acyl carrier protein synthase III, encoded by fabHA (BSU11330), fabHB (BSU10170)
13. a 3-oxodecanoyl-[acp] + NADPH + H+ => a (3R)-3-hydroxydecanoyl-[acp] + NADP+ (EC 2.3.1.86, 2.3.1.85, 1.1.1.100; RXN-9528)
   enzyme: beta-ketoacyl-acyl carrier protein reductase, encoded by fabG (BSU15910)
14. a (3R)-3-hydroxydecanoyl-[acp] => a (2E)-dec-2-enoyl-[acp] + H2O (EC 2.3.1.86, 2.3.1.85, 4.2.1.59; RXN-9655)
   no enzyme is linked to this step in the database
15. a (2E)-dec-2-enoyl-[acp] + NADH + H+ => a decanoyl-[acp] + NAD+ (EC 1.3.1.9; RXN-9660)
   enzyme: trans-Δ2-decenoyl-[acp]-reductase, encoded by fabL (BSU08650)
   enzyme: enoyl-acyl carrier protein reductase, encoded by fabI (BSU11720)
16. a decanoyl-[acp] + a malonyl-[acp] + H+ => a 3-oxododecanoyl-[acp] + CO2 + a soluble [acyl-carrier protein] (EC 2.3.1.41; RXN-9531)
   enzyme: beta-ketoacyl-acyl carrier protein synthase III, encoded by fabHB (BSU10170), fabHA (BSU11330)
   enzyme: beta-ketoacyl-acyl carrier protein synthase II, encoded by fabF (BSU11340)
17. a 3-oxododecanoyl-[acp] + NADPH + H+ => a (3R)-3-hydroxydodecanoyl-[acp] + NADP+ (EC 2.3.1.86, 2.3.1.85, 1.1.1.100; RXN-9532)
   enzyme: beta-ketoacyl-acyl carrier protein reductase, encoded by fabG (BSU15910)
18. a (3R)-3-hydroxydodecanoyl-[acp] => a (2E)-dodec-2-enoyl-[acp] + H2O (EC 2.3.1.86, 2.3.1.85, 4.2.1.59; RXN-9533)
   no enzyme is linked to this step in the database
19. a (2E)-dodec-2-enoyl-[acp] + NADH + H+ => a dodecanoyl-[acp] + NAD+ (EC 1.3.1.9; RXN-9661)
   enzyme: enoyl-acyl carrier protein reductase, encoded by fabI (BSU11720)
   enzyme: trans dodec-2-enoyl-[acp] reductase, encoded by fabL (BSU08650)
20. a dodecanoyl-[acp] + a malonyl-[acp] + H+ => a 3-oxotetradecanoyl-[acp] + CO2 + a soluble [acyl-carrier protein] (EC 2.3.1.86, 2.3.1.85, 2.3.1.41; RXN-9535)
   enzyme: beta-ketoacyl-acyl carrier protein synthase III, encoded by fabHA (BSU11330), fabHB (BSU10170)
   enzyme: beta-ketoacyl-acyl carrier protein synthase II, encoded by fabF (BSU11340)
21. a 3-oxotetradecanoyl-[acp] + NADPH + H+ => a (3R)-3-hydroxytetradecanoyl-[acp] + NADP+ (EC 2.3.1.86, 2.3.1.85, 1.1.1.100; RXN-9536)
   enzyme: beta-ketoacyl-acyl carrier protein reductase, encoded by fabG (BSU15910)
22. a (3R)-3-hydroxytetradecanoyl-[acp] => a (2E)-tetradec-2-enoyl-[acp] + H2O (EC 2.3.1.86, 2.3.1.85, 4.2.1.59; RXN-9537)
   no enzyme is linked to this step in the database
23. a (2E)-tetradec-2-enoyl-[acp] + NADH + H+ => a myristoyl-[acp] + NAD+ (EC 1.3.1.9; RXN-9662)
   enzyme: trans tetradec-2-enoyl-[acp] reductase, encoded by fabL (BSU08650)
   enzyme: enoyl-acyl carrier protein reductase, encoded by fabI (BSU11720)
24. a myristoyl-[acp] + a malonyl-[acp] + H+ => a 3-oxohexadecanoyl-[acp] + CO2 + a soluble [acyl-carrier protein] (EC 2.3.1.41; RXN-9539)
   enzyme: beta-ketoacyl-acyl carrier protein synthase II, encoded by fabF (BSU11340)
   enzyme: beta-ketoacyl-acyl carrier protein synthase III, encoded by fabHA (BSU11330), fabHB (BSU10170)
25. a 3-oxohexadecanoyl-[acp] + NADPH + H+ => a (3R)-3-hydroxyhexadecanoyl-[acp] + NADP+ (EC 2.3.1.86, 2.3.1.85, 1.1.1.100; RXN-9540)
   enzyme: beta-ketoacyl-acyl carrier protein reductase, encoded by fabG (BSU15910)
26. a (3R)-3-hydroxyhexadecanoyl-[acp] => H2O + a (2E)-hexadec-2-enoyl-[acp] (EC 2.3.1.86, 2.3.1.85, 4.2.1.59; 4.2.1.61-RXN)
   no enzyme is linked to this step in the database
27. a (2E)-hexadec-2-enoyl-[acp] + NADH + H+ => a palmitoyl-[acp] + NAD+ (EC 1.3.1.9; RXN-9663)
   enzyme: trans hexadecenoyl-[acp] reductase, encoded by fabL (BSU08650)
   enzyme: enoyl-acyl carrier protein reductase, encoded by fabI (BSU11720)
28. a palmitoyl-[acp] + H2O => palmitate + a soluble [acyl-carrier protein] + H+ (EC 3.1.2.14; RXN-9549)
   no enzyme is linked to this step in the database
29. a dodecanoyl-[acp] + H2O => a soluble [acyl-carrier protein] + laurate + H+ (EC 3.1.2.21; 3.1.2.21-RXN)
   no enzyme is linked to this step in the database
   follows step 19

Genes (8): fabG, fabL, fabI, fabHB, fabF, fabHA, ycsD, fabZ
